Organism: Humulus lupulus
Source: HopCyc enzyme list, placed on PMN pathways by enzyme name (computationally predicted pathway/genome database)

Steps:
1. GDP + a reduced thioredoxin => dGDP + an oxidized thioredoxin + H2O (EC 1.17.4.1)
   enzyme: ribonucleoside-diphosphate reductase, encoded by 000140F.G50, 001292F.G20, 004180F.G19, 000271F.G28
2. ATP + dGDP => ADP + dGTP (EC 2.7.4.6)
   no enzyme is linked to this step in the database

Genes (4): 000140F.G50, 001292F.G20, 004180F.G19, 000271F.G28

Pathway name: guanosine deoxyribonucleotides de novo biosynthesis I

Identifier: PWY-7226
Pathway class: Guanosine Deoxyribonucleotide De Novo Biosynthesis
Part of: superpathway of purine nucleotides de novo biosynthesis I; superpathway of guanosine nucleotides de novo biosynthesis I
Linked pathways: GDP -> guanosine ribonucleotides de novo biosynthesis
Evidence in the reference record: experimental

Summary (from the reference record of this pathway):
Once the ribonucleoside GDP is formed (see guanosine ribonucleotides de novo biosynthesis), it can be reduced to the deoxy form dGDP by the enzyme ribonucleoside diphosphate reductase. This enzyme can only accept ribonucleoside diphosphates, and are inacative with the mono- or triphosphate forms. dGDP is phosphorylated to the DNA precursor dGTP by the broad-substrate range nucleoside diphosphate kinase. This pathway is universal, and is found in archaea, bacteria, plants, fungi and animals.
